Cysteine and methionine metabolism - Carica papaya (papaya)
KEGG pathway cpap00270
Organism: Carica papaya (papaya) (Eukaryotes > Plants > Eudicots > Papaya family)
Derived from the reference map by orthology, which does not show that the pathway is active here.
Class: Metabolism > Amino acid metabolism

[Methionine salvage pathway (module M00034, complete in this genome)]
1) L-Methionine => S-Adenosyl-L-methionine. Orthophosphate + Diphosphate + S-Adenosyl-L-methionine <=> ATP + L-Methionine + H2O (R00177, EC 2.5.1.6). Catalysed by S-adenosylmethionine synthetase: MTO3 (110808295), MAT3 (110810745), SAM-2 (110813193), 110815517.
2) S-Adenosyl-L-methionine => S-Adenosylmethioninamine. S-Adenosyl-L-methionine + H+ <=> S-Adenosylmethioninamine + CO2 (R00178, EC 4.1.1.50). Catalysed by S-adenosylmethionine decarboxylase: 110813022, 110814610, 110817772, BUD2 (110819950).
3) S-Adenosylmethioninamine => 5'-Methylthioadenosine. S-Adenosylmethioninamine + Putrescine <=> 5'-Methylthioadenosine + Spermidine (R01920, EC 2.5.1.16). Catalysed by spermidine synthase: SPDS3 (110823241).
4) 5'-Methylthioadenosine => 5-Methylthio-D-ribose. 5'-Methylthioadenosine + H2O <=> Adenine + 5-Methylthio-D-ribose (R01401, EC 3.2.2.16). Catalysed by 5'-methylthioadenosine nucleosidase: 110816481.
5) 5-Methylthio-D-ribose => S-Methyl-5-thio-D-ribose 1-phosphate. ATP + 5-Methylthio-D-ribose <=> ADP + S-Methyl-5-thio-D-ribose 1-phosphate (R04143, EC 2.7.1.100). Catalysed by 5-methylthioribose kinase: MTK (110810443).
6) S-Methyl-5-thio-D-ribose 1-phosphate <=> S-Methyl-5-thio-D-ribulose 1-phosphate (R04420, EC 5.3.1.23). Catalysed by methylthioribose-1-phosphate isomerase: 110817707.
7) S-Methyl-5-thio-D-ribulose 1-phosphate => 2,3-Diketo-5-methylthiopentyl-1-phosphate. S-Methyl-5-thio-D-ribulose 1-phosphate <=> 2,3-Diketo-5-methylthiopentyl-1-phosphate + H2O (R07392, EC 4.2.1.109). Catalysed by methylthioribulose 1-phosphate dehydratase / enolase-phosphatase E1: 110811951, 110812252.
8) 2,3-Diketo-5-methylthiopentyl-1-phosphate => 2-Hydroxy-3-keto-5-methylthiopentenyl-1-phosphate. Reaction R07393. No gene is listed for this step.
9) 2-Hydroxy-3-keto-5-methylthiopentenyl-1-phosphate => 1,2-Dihydroxy-5-(methylthio)pent-1-en-3-one. Reaction R07394. No gene is listed for this step.
Alternative to steps 8-9: 2,3-Diketo-5-methylthiopentyl-1-phosphate => 1,2-Dihydroxy-5-(methylthio)pent-1-en-3-one. 2,3-Diketo-5-methylthiopentyl-1-phosphate + H2O <=> 1,2-Dihydroxy-5-(methylthio)pent-1-en-3-one + Orthophosphate (R07395, EC 3.1.3.77). Catalysed by methylthioribulose 1-phosphate dehydratase / enolase-phosphatase E1: 110811951, 110812252.
10) 1,2-Dihydroxy-5-(methylthio)pent-1-en-3-one => 4-Methylthio-2-oxobutanoic acid. 1,2-Dihydroxy-5-(methylthio)pent-1-en-3-one + Oxygen <=> 4-Methylthio-2-oxobutanoic acid + Formate (R07364, EC 1.13.11.54). Catalysed by 1,2-dihydroxy-3-keto-5-methylthiopentene dioxygenase: ARD4 (110815820), 110815934.
11) 4-Methylthio-2-oxobutanoic acid => L-Methionine. 4-Methylthio-2-oxobutanoic acid + L-Glutamate <=> L-Methionine + 2-Oxoglutarate (R07396, EC 2.6.1.5). Catalysed by tyrosine aminotransferase: TAT7 (110808937), 110811978. Alternatively: L-Glutamine + 4-Methylthio-2-oxobutanoic acid <=> 2-Oxoglutaramate + L-Methionine (R12507, EC 2.6.1.117). Catalysed by L-glutamine---4-(methylsulfanyl)-2-oxobutanoate aminotransferase: 110816703.

[Methionine biosynthesis, aspartate => homoserine => methionine (module M00017, complete in this genome)]
1) L-Aspartate => 4-Phospho-L-aspartate. ATP + L-Aspartate <=> ADP + 4-Phospho-L-aspartate (R00480, EC 2.7.2.4). Catalysed by bifunctional aspartokinase / homoserine dehydrogenase 1: 110818736.
2) 4-Phospho-L-aspartate => L-Aspartate 4-semialdehyde. L-Aspartate 4-semialdehyde + Orthophosphate + NADP+ <=> 4-Phospho-L-aspartate + NADPH + H+ (R02291, EC 1.2.1.11). Catalysed by aspartate-semialdehyde dehydrogenase: 110823631.
3) L-Aspartate 4-semialdehyde <=> L-Homoserine. L-Homoserine + NAD+ <=> L-Aspartate 4-semialdehyde + NADH + H+ (R01773, EC 1.1.1.3). Catalysed by bifunctional aspartokinase / homoserine dehydrogenase 1: 110818736. Alternatively: L-Homoserine + NADP+ <=> L-Aspartate 4-semialdehyde + NADPH + H+ (R01775, EC 1.1.1.3). Catalysed by bifunctional aspartokinase / homoserine dehydrogenase 1: 110818736.
4) L-Homoserine <=> O-Succinyl-L-homoserine. Reaction R01777. No gene is listed for this step.
5) O-Succinyl-L-homoserine => L-Cystathionine. Reaction R03260. No gene is listed for this step.
6) From the product of step 3: L-Homoserine => O-Phospho-L-homoserine. ATP + L-Homoserine <=> ADP + O-Phospho-L-homoserine (R01771, EC 2.7.1.39). Catalysed by homoserine kinase: HSK (110813906).
7) O-Phospho-L-homoserine => L-Cystathionine. O-Phospho-L-homoserine + L-Cysteine <=> L-Cystathionine + Orthophosphate (R13363, EC 2.5.1.160). Catalysed by plant cystathionine gamma-synthase: MTO1 (110825690).
8) L-Cystathionine => L-Homocysteine. L-Cystathionine + H2O <=> L-Homocysteine + Ammonia + Pyruvate (R01286, EC 4.4.1.13). Catalysed by cysteine-S-conjugate beta-lyase: CBL (110822895).
9) L-Homocysteine => L-Methionine. 5-Methyltetrahydropteroyltri-L-glutamate + L-Homocysteine <=> Tetrahydropteroyltri-L-glutamate + L-Methionine (R04405, EC 2.1.1.14). Catalysed by 5-methyltetrahydropteroyltriglutamate--homocysteine methyltransferase: 110807787, 110810686.

[Ethylene biosynthesis, methionine => ethylene (module M00368, complete in this genome)]
1) L-Methionine => S-Adenosyl-L-methionine. Reaction R00177 (MTO3, MAT3, SAM-2, 110815517), as in step 1 of module M00034.
2) S-Adenosyl-L-methionine => 1-Aminocyclopropane-1-carboxylate. S-Adenosyl-L-methionine <=> 1-Aminocyclopropane-1-carboxylate + 5'-Methylthioadenosine (R00179, EC 4.4.1.14). Catalysed by 1-aminocyclopropane-1-carboxylate synthase: 110809089, ACS11 (110810587), ACS7 (110815304); 1-aminocyclopropane-1-carboxylate synthase 1/2/6: 110811354, ACS6 (110819154).
3) 1-Aminocyclopropane-1-carboxylate => Ethylene. 1-Aminocyclopropane-1-carboxylate + Ascorbate + Oxygen <=> Ethylene + Cyanide ion + Dehydroascorbate + CO2 + 2 H2O (R07214, EC 1.14.17.4). Catalysed by aminocyclopropanecarboxylate oxidase: 110808078, 110808805, 110813532.

[Cysteine biosynthesis, serine => cysteine (module M00021, complete in this genome)]
1) L-Serine <=> O-Acetyl-L-serine. L-Serine + Acetyl-CoA <=> O-Acetyl-L-serine + CoA (R00586, EC 2.3.1.30). Catalysed by serine O-acetyltransferase: 110814467, 110817896, 110820847, SERAT1;1 (110822005).
2) O-Acetyl-L-serine + Hydrogen sulfide => L-Cysteine. O-Acetyl-L-serine + Hydrogen sulfide <=> L-Cysteine + Acetate (R00897, EC 2.5.1.47). Catalysed by cysteine synthase: 110809627, 110809634, 110809657, 110820861, 110821207; L-3-cyanoalanine synthase/ cysteine synthase: CYSC1 (110820910).

[Methionine degradation (module M00035, partly present)]
1) L-Methionine => S-Adenosyl-L-methionine. Reaction R00177 (MTO3, MAT3, SAM-2, 110815517), as in step 1 of module M00034.
2) S-Adenosyl-L-methionine => S-Adenosyl-L-homocysteine. S-Adenosyl-L-methionine + DNA cytosine <=> S-Adenosyl-L-homocysteine + 5-Methylcytosine in DNA (R04858, EC 2.1.1.37). Catalysed by DNA (cytosine-5)-methyltransferase 1: 110815289, 110816596, CMT1 (110817877).
3) S-Adenosyl-L-homocysteine => L-Homocysteine. S-Adenosyl-L-homocysteine + H2O <=> Adenosine + L-Homocysteine (R00192, EC 3.13.2.1). Catalysed by adenosylhomocysteinase: 110807929.
4) L-Serine + L-Homocysteine => L-Cystathionine. Reaction R01290. No gene is listed for this step.

[Further reactions]
L-Methionine => Methanethiol. L-Methionine + H2O <=> Methanethiol + Ammonia + 2-Oxobutanoate (R00654, EC 4.4.1.11). Catalysed by methionine-gamma-lyase: MGL (110814980).
L-Methionine => 4-Methylthio-2-oxobutanoic acid. L-Methionine + Indolepyruvate <=> 4-Methylthio-2-oxobutanoic acid + L-Tryptophan (R12055, EC 2.6.1.-). Catalysed by aromatic aminotransferase: 110819545.
S-Adenosyl-L-methionine => Nicotianamine + 5'-Methylthioadenosine. 3 S-Adenosyl-L-methionine <=> 3 5'-Methylthioadenosine + Nicotianamine (R00075, EC 2.5.1.43). Catalysed by nicotianamine synthase: NAS4 (110815380), 110821244, 110826411.
1,2-Dihydroxy-5-(methylthio)pent-1-en-3-one => 3-(Methylthio)propanoate. 1,2-Dihydroxy-5-(methylthio)pent-1-en-3-one + Oxygen <=> 3-(Methylthio)propanoate + Formate + CO (R07363, EC 1.13.11.53). Catalysed by 1,2-dihydroxy-3-keto-5-methylthiopentene dioxygenase: ARD4, 110815934.
L-Homocysteine => L-Methionine. S-Methyl-L-methionine + L-Homocysteine <=> 2 L-Methionine (R11063, EC 2.1.1.10). Catalysed by homocysteine S-methyltransferase: 110814027, 110816931, HMT-1 (110819286).
2-Oxobutanoate <=> (S)-2-Aminobutanoate. (S)-2-Aminobutanoate + 2-Oxoglutarate <=> 2-Oxobutanoate + L-Glutamate (R10991, EC 2.6.1.42). Catalysed by branched-chain amino acid aminotransferase: 110807854, 110809090, 110818989.
(S)-2-Aminobutanoate => gamma-L-Glutamyl-L-2-aminobutyrate. ATP + L-Glutamate + (S)-2-Aminobutanoate <=> ADP + Orthophosphate + gamma-L-Glutamyl-L-2-aminobutyrate (R10993, EC 6.3.2.2). Catalysed by glutamate---cysteine ligase: GSH1 (110812757).
gamma-L-Glutamyl-L-2-aminobutyrate => Ophthalmate. ATP + gamma-L-Glutamyl-L-2-aminobutyrate + Glycine <=> ADP + Orthophosphate + Ophthalmate (R10994, EC 6.3.2.3). Catalysed by glutathione synthase: GSH2 (110815353).
2-Oxobutanoate <=> (S)-2-Aminobutanoate. L-Alanine + 2-Oxobutanoate <=> Pyruvate + (S)-2-Aminobutanoate (R10992, EC 2.6.1.44). Catalysed by alanine-glyoxylate transaminase / (R)-3-amino-2-methylpropionate-pyruvate transaminase: 110817186.
L-Cysteine <=> Pyruvate. L-Cysteine + H2O <=> Hydrogen sulfide + Pyruvate + Ammonia (R00782, EC 4.4.1.13, 4.4.1.28). Catalysed by cysteine-S-conjugate beta-lyase: CBL; L-cysteine desulfhydrase: 110815337.
3-Sulfino-L-alanine => 3-Sulfinylpyruvate. 3-Sulfino-L-alanine + 2-Oxoglutarate <=> 3-Sulfinylpyruvate + L-Glutamate (R02619, EC 2.6.1.1). Catalysed by aspartate aminotransferase, chloroplastic: ASP5 (110820879); aspartate aminotransferase, cytoplasmic: ASP3 (110812471); aspartate aminotransferase, mitochondrial: 110811613, ASP1 (110814752).
Mercaptopyruvate => 3-Mercaptolactate. 3-Mercaptolactate + NAD+ <=> Mercaptopyruvate + NADH + H+ (R03104, EC 1.1.1.27). Catalysed by L-lactate dehydrogenase: 110817463.
L-Cysteine <=> Mercaptopyruvate. L-Cysteine + 2-Oxoglutarate <=> Mercaptopyruvate + Glutamate (R00896, EC 2.6.1.1). Catalysed by aspartate aminotransferase, chloroplastic: ASP5; aspartate aminotransferase, cytoplasmic: ASP3; aspartate aminotransferase, mitochondrial: 110811613, ASP1.
L-Cysteate <=> 3-Sulfopyruvate. L-Cysteate + 2-Oxoglutarate <=> 3-Sulfopyruvate + L-Glutamate (R02433, EC 2.6.1.1). Catalysed by aspartate aminotransferase, chloroplastic: ASP5; aspartate aminotransferase, cytoplasmic: ASP3; aspartate aminotransferase, mitochondrial: 110811613, ASP1.
D-Cysteine => Pyruvate. D-Cysteine + H2O <=> Hydrogen sulfide + Ammonia + Pyruvate (R01874, EC 4.4.1.15). Catalysed by D-cysteine desulfhydrase: 110817132, D-CDES (110821970).
L-Cystine => Thiocysteine. L-Cystine + H2O <=> Pyruvate + Ammonia + Thiocysteine (R02408, EC 4.4.1.13). Catalysed by cysteine-S-conjugate beta-lyase: CBL.
O-Phospho-L-serine <=> 3-Phosphonooxypyruvate. O-Phospho-L-serine + 2-Oxoglutarate <=> 3-Phosphonooxypyruvate + L-Glutamate (R04173, EC 2.6.1.52). Catalysed by phosphoserine aminotransferase: 110820802.
3-Phosphonooxypyruvate <=> 3-Phospho-D-glycerate. 3-Phospho-D-glycerate + NAD+ <=> 3-Phosphonooxypyruvate + NADH + H+ (R01513, EC 1.1.1.95). Catalysed by D-3-phosphoglycerate dehydrogenase / 2-oxoglutarate reductase: 110810431, 110818796, 110824857.
O-Phospho-L-serine => L-Cysteine. O-Phospho-L-serine + Hydrogen sulfide <=> L-Cysteine + Orthophosphate (R07274, EC 2.5.1.47). Catalysed by cysteine synthase: 110809627, 110809634, 110809657, 110820861, 110821207.
O-Acetyl-L-serine => S-Sulfo-L-cysteine. O-Acetyl-L-serine + Thiosulfate <=> S-Sulfo-L-cysteine + Acetate (R03132, EC 2.5.1.144). Catalysed by S-sulfo-L-cysteine synthase (O-acetyl-L-serine-dependent): 110812851.
(2R)-3-Sulfolactate <=> 3-Sulfopyruvate. (2R)-3-Sulfolactate + NAD+ <=> 3-Sulfopyruvate + NADH + H+ (R07136, EC 1.1.1.37). Catalysed by malate dehydrogenase: C-NAD-MDH1 (110815859); malate dehydrogenase: 110808921, PMDH1 (110809086), PMDH2 (110818995), MDH (110823592).

[Modules complete in this genome]
Cysteine biosynthesis, serine => cysteine (M00021)
Ethylene biosynthesis, methionine => ethylene (M00368)
Methionine salvage pathway (M00034)
Methionine biosynthesis, aspartate => homoserine => methionine (M00017)
